One subsystem of EMBL GEMs Erythrobacter longus DSM 6997, a genome-scale metabolic model of Erythrobacter longus DSM 6997: 4 reactions and 5 genes.
The model file names no subsystems; reactions are grouped by the subsystem or pathway that their identifiers have in BiGG, VMH, KEGG or MetaCyc, so a group may be only a fragment of its pathway.

1. L-alanine dehydrogenase, EC 1.4.1.1
   L-Alanine + H2O + NAD+ → H+ + NADH + Ammonium + Pyruvate  (cytosol)
   Genes: WP_034958450.1

2. Carboxyspermidine dehydrogenase, EC 1.5.1.43
   L-Aspartate 4-semialdehyde + H+ + NADPH + Putrescine → H2O + NADP+ + Carboxyspermidine  (cytosol)
   Genes: WP_034957403.1

3. Carboxynorspermidine decarboxylase, EC 4.1.1.96
   H+ + Carboxyspermidine → CO2 + Spermidine  (cytosol)
   Genes: WP_034957407.1

4. Ornithine transacetylase, EC 2.3.1.35
   N2-Acetyl-L-ornithine + L-Glutamate ⇌ N-Acetyl-L-glutamate + Ornithine  (cytosol)
   Genes: WP_034957516.1 or WP_034960114.1

Genes: WP_034958450.1, WP_034957407.1, WP_034957403.1, WP_034957516.1, WP_034960114.1

Subsystem: Amino Acid Metabolism